One subsystem of EMBL GEMs Bacillus azotoformans LMG 9581, a genome-scale metabolic model of Bacillus azotoformans LMG 9581: 6 reactions and 7 genes.
The model file names no subsystems; reactions are grouped by the subsystem or pathway that their identifiers have in BiGG, VMH, KEGG or MetaCyc, so a group may be only a fragment of its pathway.

reaction | equation | compartment | EC | gene rule | PMID
Acetyl CoA C acyltransferase  decanoyl CoA | Acetyl-CoA + Decanoyl CoA <=> 3-Oxododecanoyl-CoA + CoA | cytosol | 2.3.1.16 | WP_003330854.1 | -
Acetyl CoA C acyltransferase  dodecanoyl CoA | Acetyl-CoA + Dodecanoyl CoA n C120CoA <=> 3-Oxotetradecanoyl-CoA + CoA | cytosol | - | WP_003330854.1 | -
Acyl CoA dehydrogenase  2 methylbutnoyl CoA | O2 + 2 2-Methylbutanoyl-CoA => 2 H2O + 2 Trans-2-Methylbut-2-enoyl-CoA | cytosol | 1.3.99.2 | WP_003329589.1 or WP_003330856.1 or WP_003332908.1 | -
Acyl CoA dehydrogenase  decanoyl CoA | NAD+ + Decanoyl CoA <=> Trans-Dec-2-enoyl-CoA + H+ + NADH | cytosol | 1.1.1, 1.3.99.3 | P9E47_RS04205 or P9E47_RS04200 | -
Acyl CoA dehydrogenase  dodecanoyl CoA | NAD+ + Dodecanoyl CoA n C120CoA <=> H+ + NADH + Trans Dodec 2 enoyl CoA | cytosol | - | P9E47_RS04205 or P9E47_RS04200 | -
3 hydroxyacyl CoA dehydrogenase | NAD+ + 3-Hydroxy-2-methylpropanoate => H+ + NADH + S Methylmalonate semialdehyde | cytosol | - | WP_003330853.1 | -

Genes: WP_003330854.1, WP_003329589.1, WP_003330856.1, WP_003332908.1, P9E47_RS04205, P9E47_RS04200, WP_003330853.1

Subsystem: Lipids